MapMan bin: Lipid metabolism > glycerolipid metabolism > phosphatidate homeostasis > endoplasmic reticulum phosphatidate biosynthesis > lysophosphatidate acyltransferase *(LPAT)
Species: Solanum tuberosum
Database: MapMan bin assignment (Mercator4 v7, UniTato)
Identifier: 5.2.1.2.4
Parent bin: Lipid metabolism > glycerolipid metabolism > phosphatidate homeostasis > endoplasmic reticulum phosphatidate biosynthesis

Genes assigned to this bin (6):
- Soltu.DM.01G049020
- Soltu.DM.03G009430
- Soltu.DM.03G009450
- Soltu.DM.04G034830
- Soltu.DM.10G028360
- Soltu.DM.11G020120
